Organism: Triticum turgidum

Inferred computationally, by protein orthology, from the curated rice pathway; names of forms and residue numbers follow that pathway's proteins.

Steps (the source gives no order):

Step 1: dihydrokaempferol + NADPH + H+ + O2 -> dihydroquercetin + NADP+ + H2O
Reaction: dihydrokaempferol + NADPH + H+ + O2 -> dihydroquercetin + NADP+ + H2O
Location: cytosol
Catalyst: flavonoid-3-hydroxylase, flavonoid 3'-monooxygenase activity (EC 1.14.14.82)
Where:
  dihydroquercetin = (+)-taxifolin
  flavonoid-3-hydroxylase = any of Homologues of flavonoid-3-hydroxylase (LOC_OS10G16974.1), Homologues of flavonoid-3-hydroxylase (LOC_OS10G17260.1)
  Homologues of flavonoid-3-hydroxylase (LOC_OS10G16974.1) = any of TRITD6Bv1G003180, TRITD7Bv1G170910, TRITD7Av1G223010, TRITD6Av1G001970
  Homologues of flavonoid-3-hydroxylase (LOC_OS10G17260.1) = any of TRITD1Av1G230000, TRITD0Uv1G009150, TRITD2Bv1G262360

Step 2: eriodictyol+O2+alpha-ketoglutarate->dihydroquercetin+CO2+succinate
Reaction: eriodictyol + O2 + 2OG -> dihydroquercetin + CO2 + SUCCA
Location: cytosol
Catalyst: Homologues of Flavanone-3-hydroxylase, putative (LOC_Os04g56700.1), flavanone 3-dioxygenase activity (EC 1.14.11.9)
Where:
  2OG = 2-oxoglutarate(2-)
  SUCCA = succinate(2-)
  Homologues of Flavanone-3-hydroxylase, putative (LOC_Os04g56700.1) = any of TRITD2Bv1G262370, TRITD2Bv1G232550, TRITD2Av1G269090

Participating genes (10): TRITD0Uv1G009150, TRITD1Av1G230000, TRITD2Av1G269090, TRITD2Bv1G232550, TRITD2Bv1G262360, TRITD2Bv1G262370, TRITD6Av1G001970, TRITD6Bv1G003180, TRITD7Av1G223010, TRITD7Bv1G170910

These steps make up the pathway: Leucopelargonidin and leucocyanidin biosynthesis
Plant Reactome R-TTU-1119415

Parent pathway: Secondary metabolism